Organism: Coffea canephora
Source: MapMan bin assignment (PLAZA 5.0)

Genes assigned to this bin (1):
- Cc04_g16150

MapMan bin: Cellular respiration > oxidative phosphorylation > cytochrome c oxidase complex > accessory assembly components > component COX14
Identifier: 2.4.5.2.2
Parent bin: Cellular respiration > oxidative phosphorylation > cytochrome c oxidase complex > accessory assembly components
